Organism: Olea europaea
Source: MapMan bin assignment (PLAZA 5.0)

Factor (4):
Oeu016760.1, Oeu020667.2, Oeu035936.1, Oeu051545.1

Factor (4):
Oeu037910.1 Oeu007685.1 Oeu025016.1 Oeu005778.2

MapMan bin: Vesicle trafficking > post-Golgi trafficking > coat protein recruiting > ARF-GTPase guanyl-nucleotide exchange
Identifier: 22.3.2.2
Parent bin: Vesicle trafficking > post-Golgi trafficking > coat protein recruiting
Child terms with annotated genes: Vesicle trafficking > post-Golgi trafficking > coat protein recruiting > ARF-GTPase guanyl-nucleotide exchange > ARF-GEF factor (GBF) (4); Vesicle trafficking > post-Golgi trafficking > coat protein recruiting > ARF-GTPase guanyl-nucleotide exchange > ARF-GEF factor (BIG) (4)
